Pathway: Citrate cycle (TCA cycle) - Galleria mellonella (greater wax moth)
KEGG pathway gmw00020
Organism: Galleria mellonella (greater wax moth) (Eukaryotes > Animals > Insects > Lepidoptera)
Derived from the reference map by orthology, which does not show that the pathway is active here.
Only part of this genome's gene assignments is listed here.
Class: Metabolism > Carbohydrate metabolism

Citrate cycle, second carbon oxidation, 2-oxoglutarate => oxaloacetate (module M00011, complete in this genome):
(1) 2-Oxoglutarate + Enzyme N6-(lipoyl)lysine => [Dihydrolipoyllysine-residue succinyltransferase] S-succinyldihydrolipoyllysine. Reaction R00621 then R03316 or R01700.
(2) [Dihydrolipoyllysine-residue succinyltransferase] S-succinyldihydrolipoyllysine <=> Succinyl-CoA + Enzyme N6-(dihydrolipoyl)lysine. Reaction R02570.
(3) Enzyme N6-(dihydrolipoyl)lysine <=> Enzyme N6-(lipoyl)lysine. Enzyme N6-(dihydrolipoyl)lysine + NAD+ <=> Enzyme N6-(lipoyl)lysine + NADH + H+ (R07618, EC 1.8.1.4). Catalysed by dihydrolipoyl dehydrogenase: DLDH (113511862).
(4) Succinyl-CoA <=> Succinate. GTP + Succinate + CoA <=> GDP + Orthophosphate + Succinyl-CoA (R00432, EC 6.2.1.4). Catalysed by succinyl-CoA synthetase alpha subunit: Scsalpha1 (113520388); succinyl-CoA synthetase beta subunit: ScsbetaG (113522487), ScsbetaA (113523085). Alternatively: ITP + Succinate + CoA <=> IDP + Orthophosphate + Succinyl-CoA (R00727, EC 6.2.1.4). Catalysed by succinyl-CoA synthetase alpha subunit: Scsalpha1; succinyl-CoA synthetase beta subunit: ScsbetaG, ScsbetaA.
(5) Succinate <=> Fumarate. Quinone + Succinate <=> Hydroquinone + Fumarate (R02164, EC 1.3.5.1). Catalysed by succinate dehydrogenase (ubiquinone) cytochrome b560 subunit: 113520488; succinate dehydrogenase (ubiquinone) membrane anchor subunit: SdhD (113509234).
(6) Fumarate <=> (S)-Malate. (S)-Malate <=> Fumarate + H2O (R01082, EC 4.2.1.2). Catalysed by fumarate hydratase, class II: 113512897.
(7) (S)-Malate <=> Oxaloacetate. (S)-Malate + NAD+ <=> Oxaloacetate + NADH + H+ (R00342, EC 1.1.1.37). Catalysed by malate dehydrogenase: Mdh1 (113512300); malate dehydrogenase: Mdh2 (113522124).

Pyruvate oxidation, pyruvate => acetyl-CoA (module M00307, complete in this genome):
(1) Pyruvate + Thiamin diphosphate => 2-(alpha-Hydroxyethyl)thiamine diphosphate. Pyruvate + Thiamin diphosphate <=> 2-(alpha-Hydroxyethyl)thiamine diphosphate + CO2 (R00014, EC 1.2.4.1). Catalysed by pyruvate dehydrogenase E1 component subunit alpha: L(b002) (113512046); pyruvate dehydrogenase E1 component subunit beta: Pdhb (113518809).
(2) 2-(alpha-Hydroxyethyl)thiamine diphosphate + Enzyme N6-(lipoyl)lysine <=> [Dihydrolipoyllysine-residue acetyltransferase] S-acetyldihydrolipoyllysine + Thiamin diphosphate (R03270, EC 1.2.4.1). Catalysed by pyruvate dehydrogenase E1 component subunit alpha: L(b002); pyruvate dehydrogenase E1 component subunit beta: Pdhb.
(3) [Dihydrolipoyllysine-residue acetyltransferase] S-acetyldihydrolipoyllysine <=> Acetyl-CoA + Enzyme N6-(dihydrolipoyl)lysine. Acetyl-CoA + Enzyme N6-(dihydrolipoyl)lysine <=> CoA + [Dihydrolipoyllysine-residue acetyltransferase] S-acetyldihydrolipoyllysine (R02569, EC 2.3.1.12). Catalysed by pyruvate dehydrogenase E2 component (dihydrolipoyllysine-residue acetyltransferase): muc (113516020).
  Alternative to steps 1-3: Pyruvate => Acetyl-CoA. Pyruvate + CoA + NAD+ <=> Acetyl-CoA + CO2 + NADH + H+ (R00209, EC 1.2.1.104). Catalysed by pyruvate dehydrogenase E1 component subunit alpha: L(b002); pyruvate dehydrogenase E1 component subunit beta: Pdhb; dihydrolipoyl dehydrogenase: DLDH; pyruvate dehydrogenase E2 component (dihydrolipoyllysine-residue acetyltransferase): muc.
(4) Enzyme N6-(dihydrolipoyl)lysine <=> Enzyme N6-(lipoyl)lysine. Reaction R07618 (DLDH), as in step 3 of module M00011.

Citrate cycle, first carbon oxidation, oxaloacetate => 2-oxoglutarate (module M00010, complete in this genome):
(1) Oxaloacetate + Acetyl-CoA <=> Citrate. Citrate + CoA <=> Acetyl-CoA + H2O + Oxaloacetate (R00351, EC 2.3.3.1). Catalysed by citrate synthase: kdn (113521176).
(2) Citrate <=> Isocitrate. Reaction R01325 then R01900 or R01324.
(3) Isocitrate <=> 2-Oxoglutarate. Isocitrate + NAD+ <=> 2-Oxoglutarate + CO2 + NADH + H+ (R00709, EC 1.1.1.41). Catalysed by isocitrate dehydrogenase (NAD+): Idh3a (113510619).

Further reactions:
  Acetyl-CoA + Oxaloacetate <=> Citrate. ATP + Citrate + CoA <=> ADP + Orthophosphate + Acetyl-CoA + Oxaloacetate (R00352, EC 2.3.3.8). Catalysed by ATP citrate (pro-S)-lyase: ATPCL (113510056).
  Oxaloacetate => Phosphoenolpyruvate. GTP + Oxaloacetate <=> GDP + Phosphoenolpyruvate + CO2 (R00431, EC 4.1.1.32). Catalysed by phosphoenolpyruvate carboxykinase (GTP): 113511193.
  Oxaloacetate => Phosphoenolpyruvate. ITP + Oxaloacetate <=> IDP + Phosphoenolpyruvate + CO2 (R00726, EC 4.1.1.32). Catalysed by phosphoenolpyruvate carboxykinase (GTP): 113511193.
  Pyruvate => Oxaloacetate. ATP + Pyruvate + HCO3- <=> ADP + Orthophosphate + Oxaloacetate (R00344, EC 6.4.1.1). Catalysed by pyruvate carboxylase: PCB (113513058).

Modules complete in this genome:
  Citrate cycle, first carbon oxidation, oxaloacetate => 2-oxoglutarate (M00010)
  Citrate cycle, second carbon oxidation, 2-oxoglutarate => oxaloacetate (M00011)
  Gluconeogenesis, oxaloacetate => fructose-6P (M00003)
  Pyruvate oxidation, pyruvate => acetyl-CoA (M00307)
